# Homologous recombination - Paenibacillus baekrokdamisoli
KEGG pathway pbk03440
Organism: Paenibacillus baekrokdamisoli (Prokaryotes > Bacteria > Bacilli > Paenibacillus)
Genes are placed on KEGG's reference pathway by orthology. The organism may not use every step.
Class: Genetic Information Processing > Replication and repair

## Genes
  recJ (Back11_06370): single-stranded-DNA-specific exonuclease RecJ [K07462; EC 3.1.-.-]
  ssb (Back11_47470): single-stranded DNA-binding protein [K03111]
  recF (Back11_47260): DNA replication and repair protein RecF [K03629]
  recO (Back11_26160): DNA repair protein RecO [K03584]
  recR (Back11_45000): recombination protein RecR [K06187]
  recA (Back11_21430): protein RecA [K03553]
  polA (Back11_03110): DNA polymerase [K02335; EC 2.7.7.7]
  ruvA (Back11_06210): Holliday junction ATP-dependent DNA helicase RuvA [K03550]
  ruvB (Back11_06220): Holliday junction ATP-dependent DNA helicase RuvB [K03551; EC 5.6.2.4]
  Back11_06200: crossover junction endodeoxyribonuclease RuvC [K01159; EC 3.1.21.10]
  recG (Back11_10030): ATP-dependent DNA helicase RecG [K03655; EC 5.6.2.4]
  Back11_28320: DNA-directed DNA polymerase [K02337; EC 2.7.7.7]
  polC (Back11_21790): DNA polymerase III PolC-type [K03763; EC 2.7.7.7]
  dnaN_1 (Back11_47280): DNA polymerase III subunit beta [K02338; EC 2.7.7.7]
  dnaN_2 (Back11_50970): DNA polymerase III subunit beta [K02338; EC 2.7.7.7]
  dnaX (Back11_45020): DNA polymerase III subunit gamma/tau [K02343; EC 2.7.7.7]
  holA (Back11_26730): DNA polymerase III subunit delta [K02340; EC 2.7.7.7]
  Back11_47140: DNA polymerase III subunit delta' [K02341; EC 2.7.7.7]
  Back11_06690: hypothetical protein [K02342; EC 2.7.7.7]
  priA (Back11_09890): primosomal protein N' [K04066; EC 5.6.2.4]
